Chloroalkane and chloroalkene degradation in Epilithonimonas vandammei
Subsystem of 2487071.3 (emmamglass/ProbioticsAndWomensHealth), a genome-scale metabolic model of Epilithonimonas vandammei. It holds 4 reactions and 7 genes.
The model file names no subsystems; reactions are grouped by the subsystem or pathway that their identifiers have in BiGG, VMH, KEGG or MetaCyc, so a group may be only a fragment of its pathway.
Identifiers like fba:FIC_01042 are KEGG genes, often of other species, which seem to stand in for this genome's matching genes.

1. Chloroacetaldehyde:NAD+ oxidoreductase, EC 1.2.1.-, 1.2.1.3
   2-Chloroethanal + H2O + NAD <=> Chloroacetic acid + NADH + 2 H+  (cytosol)
   Genes: fba:FIC_01042 or sld:T261_0279

2. Reduced Ferredoxin:Acetylene Oxidoreductase (Atp-Hydrolysing), EC 1.18.6.1
   Ethyne + H2O + ATP + H+ + Reducedferredoxin <=> Ethylene + ADP + Phosphate + Oxidizedferredoxin  (cytosol)
   Genes: fva:FV113G1_32030

3. cis-3-Chloro-2-propene-1-ol:NAD+ oxidoreductase, EC 1.1.1.1
   cis-3-Chloro-2-propene-1-ol + NAD <=> NADH + H+ + cis-3-Chloroallyl aldehyde  (cytosol)
   Genes: reh:H16_B1699 or nic:DSQ20_07550 or chz:CHSO_2932 or eao:BD94_3066

4. rxn06890, EC 1.2.1.3
   cis-3-Chloroallyl aldehyde + H2O => cis-3-Chloroacrylic acid + 3 H+  (cytosol)
   Genes: fba:FIC_01042 or sld:T261_0279

Genes: fba:FIC_01042, sld:T261_0279, fva:FV113G1_32030, reh:H16_B1699, nic:DSQ20_07550, chz:CHSO_2932, eao:BD94_3066